Xylan Metabolism in Millionella massiliensis Marseille P3215
Subsystem of EMBL GEMs Millionella massiliensis Marseille P3215, a genome-scale metabolic model of Millionella massiliensis Marseille P3215. It holds 4 reactions and 2 genes.
The model file names no subsystems; reactions are grouped by the subsystem or pathway that their identifiers have in BiGG, VMH, KEGG or MetaCyc, so a group may be only a fragment of its pathway.

1. Alpha-glucuronidase, de-branching xylan
   H2O + Xylan (4 backbone units, 1 glcur side chain) <=> D-Glucuronate + Xylotetraose  (cytosol)

2. Exo-xylosidase
   3 H2O + Xylotetraose <=> 4 D-Xylose  (cytosol)
   Genes: WP_071134763.1 or WP_071134955.1

3. Exo-xylosidase
   2 H2O + Xylotriose <=> 3 D-Xylose  (cytosol)
   Genes: WP_071134763.1 or WP_071134955.1

4. Exo-xylosidase
   H2O + Xylobiose <=> 2 D-Xylose  (cytosol)
   Genes: WP_071134763.1 or WP_071134955.1

Genes: WP_071134763.1, WP_071134955.1